Organism: Sporobacter termitidis DSM 10068. Proteins placed by automatic annotation (unreviewed entries).

Sub-pathway: 2-amino-4-hydroxy-6-hydroxymethyl-7,8-dihydropteridine diphosphate from 7,8-dihydroneopterin triphosphate
Step 3 of 4: dihydroneopterin aldolase (EC 4.1.2.25). Genes: SAMN02745823_00696 (A0A1M5UVK2)
  7,8-dihydroneopterin = 6-hydroxymethyl-7,8-dihydropterin + glycolaldehyde [RHEA:10540]
Step 4 of 4: 2-amino-4-hydroxy-6-hydroxymethyldihydropteridine diphosphokinase (EC 2.7.6.3). Genes: SAMN02745823_00697 (A0A1M5UVN6)
  6-hydroxymethyl-7,8-dihydropterin + ATP = (7,8-dihydropterin-6-yl)methyl diphosphate + AMP + H(+) [RHEA:11412]

Sub-pathway: 7,8-dihydrofolate from 2-amino-4-hydroxy-6-hydroxymethyl-7,8-dihydropteridine diphosphate and 4-aminobenzoate
Step 1 of 2: dihydropteroate synthase (EC 2.5.1.15). Genes: SAMN02745823_00695 (A0A1M5UVG0)
  (7,8-dihydropterin-6-yl)methyl diphosphate + 4-aminobenzoate = 7,8-dihydropteroate + diphosphate [RHEA:19949]

Not placed at a step:
Other members. Genes: SAMN02745823_00343 (A0A1M5U4D7)

Pathway: tetrahydrofolate biosynthesis (cofactor biosynthesis) in Sporobacter termitidis DSM 10068.
